A KEGG organism pathway
Organism: Sphaerodactylus townsendi (Townsend's least gecko) (Eukaryotes > Animals > Reptiles > Squamata)
Projected from a reference pathway through KEGG orthologs, so not all of it need apply to this organism.

Genes:
DAG1 (125428489): dystroglycan 1 [K06265]
TFRC (125435059): transferrin receptor protein 1 [K06503]
LAMP1 (125431119): lysosomal-associated membrane protein 1/2 [K06528]
LAMP2 (125442448): lysosomal-associated membrane protein 1/2 [K06528]
125427943: C-type lectin domain family 4 member L/M [K06563]
NRP2 (125426196): neuropilin 2 [K06819]
MYH10 (125429783): myosin-10 isoform X1 [K10352]
MYH11 (125431086): myosin-11 isoform X1 [K10352]
MYH9 (125434387): myosin-9 isoform X1 [K10352]
125444590: myosin-10-like isoform X1 [K10352]
PCDH20 (125432043): protocadherin delta 1 [K16498]
PCDH9 (125432093): protocadherin delta 1 [K16498]
PCDH7 (125439896): protocadherin delta 1 [K16498]
PCDH11X (125442601): protocadherin delta 1 [K16498]
PCDH1 (125443419): protocadherin delta 1 [K16498]

This pathway is Virion - Lassa virus and SFTS virus - Sphaerodactylus townsendi (Townsend's least gecko).
KEGG pathway stow03273
Class: Genetic Information Processing > Information processing in viruses
